AGORA2 Paeniclostridium sordellii SSCC26591: Heme synthesis
Organism: Paeniclostridium sordellii SSCC26591
5 reactions and 5 genes.
Reactions are grouped by the subsystem they have in other AGORA2 strains.

- Coproporphyrinogen III + 2 proton + O2 → 2 Carbon dioxide + 2 Water + Protoporphyrinogen IX in the cytoplasm. Coproporphyrinogen Oxidase (O2 Required) (EC 1.3.3.3), encoded by Paeniclostridium_sordellii_SSCC26591__.RAST.CDS.267.
- L-Glutamate 1-semialdehyde ⇌ 5-Amino-4-oxopentanoate in the cytoplasm. glutamate-1-semialdehyde aminotransferase (EC 5.4.3.8), encoded by Paeniclostridium_sordellii_SSCC26591__.RAST.CDS.1173.
- 2 5-Amino-4-oxopentanoate → 2 Water + proton + Porphobilinogen in the cytoplasm. Porphobilinogen Synthase (EC 4.2.1.24), encoded by Paeniclostridium_sordellii_SSCC26591__.RAST.CDS.1172.
- Water + 4 Porphobilinogen → Hydroxymethylbilane + 4 Ammonium in the cytoplasm. Hydroxymethylbilane Synthase (EC 2.5.1.61, 4.3.1.8), encoded by Paeniclostridium_sordellii_SSCC26591__.RAST.CDS.1170.
- Hydroxymethylbilane → Water + Uroporphyrinogen III in the cytoplasm. Uroporphyrinogen-Iii Synthase (EC 4.2.1.75), encoded by Paeniclostridium_sordellii_SSCC26591__.RAST.CDS.1171.

Genes: Paeniclostridium_sordellii_SSCC26591__.RAST.CDS.267, Paeniclostridium_sordellii_SSCC26591__.RAST.CDS.1173, Paeniclostridium_sordellii_SSCC26591__.RAST.CDS.1170, Paeniclostridium_sordellii_SSCC26591__.RAST.CDS.1172, Paeniclostridium_sordellii_SSCC26591__.RAST.CDS.1171